LPS core biosynthesis in Nonlabens agnitus

Class: Bacterial outer membrane biogenesis. Proteins placed by automatic annotation (unreviewed entries).

Member: lipid IVA 3-deoxy-D-manno-octulosonic acid transferase (EC 2.4.99.12). Genes: BST86_12995 (A0A2S9WWT5)
  lipid IVA (E. coli) + CMP-3-deoxy-beta-D-manno-octulosonate = alpha-Kdo-(2->6)-lipid IVA (E. coli) + CMP + H(+) [RHEA:28066]
